# Butanoate metabolism - Candidatus Accumulibacter cognatus
KEGG pathway acog00650
Organism: Candidatus Accumulibacter cognatus (Prokaryotes > Bacteria > Betaproteobacteria > Accumulibacter)
Projected from a reference pathway through KEGG orthologs, so not all of it need apply to this organism.
Only part of this genome's gene assignments is listed here.
Class: Metabolism > Carbohydrate metabolism

## Reactions
* Succinate <=> Fumarate. Quinone + Succinate <=> Hydroquinone + Fumarate (R02164, EC 1.3.5.1). Catalysed by succinate dehydrogenase flavoprotein subunit: sdhA (HWD57_01705); succinate dehydrogenase cytochrome b subunit: sdhC (HWD57_01715); succinate dehydrogenase membrane anchor subunit: sdhD (HWD57_01710); succinate dehydrogenase flavoprotein subunit: frdA (HWD57_15890); succinate dehydrogenase subunit D: frdD (HWD57_15905).
* (R)-Malate <=> Pyruvate. (R)-Malate + NAD+ <=> Pyruvate + CO2 + NADH + H+ (R00215, EC 1.1.1.83). Catalysed by tartrate dehydrogenase/decarboxylase / D-malate dehydrogenase: HWD57_12475.
* Pyruvate => (S)-2-Acetolactate. (S)-2-Acetolactate + CO2 <=> 2 Pyruvate (R00226, EC 2.2.1.6). Catalysed by acetolactate synthase I/II/III large subunit: ilvB (HWD57_00020); acetolactate synthase I/III small subunit: ilvN (HWD57_00015), ilvN (HWD57_00705).
* Pyruvate => Acetyl-CoA. 2 Reduced ferredoxin + Acetyl-CoA + CO2 + 2 H+ <=> 2 Oxidized ferredoxin + Pyruvate + CoA (R01196, EC 1.2.7.1). Catalysed by pyruvate ferredoxin oxidoreductase alpha subunit: porA (HWD57_21475).
* Butanoyl-CoA => Crotonoyl-CoA. Butanoyl-CoA + FAD <=> FADH2 + Crotonoyl-CoA (R01175, EC 1.3.8.1). Catalysed by butyryl-CoA dehydrogenase: HWD57_10775.
* Crotonoyl-CoA <=> (S)-3-Hydroxybutanoyl-CoA. (S)-3-Hydroxybutanoyl-CoA <=> Crotonoyl-CoA + H2O (R03026, EC 4.2.1.150, 4.2.1.17). Catalysed by enoyl-CoA hydratase: HWD57_17185; short-chain-enoyl-CoA hydratase: HWD57_05875.
* Vinylacetyl-CoA <=> Crotonoyl-CoA (R03031, EC 5.3.3.3). Catalysed by 4-hydroxybutyryl-CoA dehydratase / vinylacetyl-CoA-Delta-isomerase: HWD57_21200.
* 4-Hydroxybutyryl-CoA <=> Crotonoyl-CoA. 4-Hydroxybutyryl-CoA <=> Crotonoyl-CoA + H2O (R10782, EC 4.2.1.120). Catalysed by 4-hydroxybutyryl-CoA dehydratase / vinylacetyl-CoA-Delta-isomerase: HWD57_21200.
